# Lipid metabolism > glycerolipid biosynthesis > phosphatidylserine > base-exchange pathway

Organism: Triticum dicoccoides
Source: MapMan bin assignment (PLAZA 5.0)

Lipid metabolism > glycerolipid biosynthesis > phosphatidylserine > base-exchange pathway > base-exchange-type phosphatidylserine synthase (4):
- LOC119274412 (CDP-diacylglycerol--serine O-phosphatidyltransferase 1)
- TRIDC1AG056080
- TRIDC1BG064510
- TRIDC3AG001120

Identifier: 5.2.6.1
Parent bin: Lipid metabolism > glycerolipid biosynthesis > phosphatidylserine
Child terms with annotated genes: Lipid metabolism > glycerolipid biosynthesis > phosphatidylserine > base-exchange pathway > base-exchange-type phosphatidylserine synthase (4)
